Entner-Doudoroff pathway in Azospirillum lipoferum 4B

Class: Carbohydrate metabolism. Proteins placed by automatic annotation (unreviewed entries).

Member: phosphogluconate dehydratase (EC 4.2.1.12). Genes: edd (AZOLI_p30595, G7ZEV3)
  6-phospho-D-gluconate = 2-dehydro-3-deoxy-6-phospho-D-gluconate + H2O [RHEA:17277]
